Organism: Mus musculus (translated from human by orthology)

Regulation collected from pathway and interaction resources:
- Adam10 (Disintegrin and metalloproteinase domain-containing protein 10) acts on [this gene product] [CellTalkDB, Cellinker, HINT, IntAct; PMID 23035126, 23091066, 33961781, 37516108, 26686862]
- App (Amyloid-beta precursor protein) acts on [this gene product] [CellTalkDB; PMID 28066176]
- Ar (Androgen receptor) regulates transcription of [this gene product] [HTRIdb; PMID 20610535]

Target: Tspan15
Identifier: F7BWT7
Protein name: Tetraspanin-15